Homologous recombination - Penaeus chinensis (fleshy prawn)
KEGG pathway pchn03440
Organism: Penaeus chinensis (fleshy prawn) (Eukaryotes > Animals > other Arthropods > Crustaceans)
Genes are placed on KEGG's reference pathway by orthology. The organism may not use every step.
Class: Genetic Information Processing > Replication and repair

Interactions and regulation (reference wiring, genes placed by orthology):
Key: -> activation, -| inhibition, => induced expression, =| repressed expression, --- binding, -+- dissociation, ..> indirect effect, -/- lost interaction, ... state change.
tefu phosphorylates 125035867 [BRCA1]
125035867 [BRCA1] --- 125029681 [BARD1]; 125032607 [RBBP8]
125035867 [BRCA1] is linked to 125035790 [BRCA2] (relation type not given)
125032607 [RBBP8] --- mre11
rad50 --- mre11; 125032607 [RBBP8]
rad50 is linked to 125039496 [NBN] (relation type not given)
125046667 [BABAM] --- 125030351 [BRE]; 125047091 [BRCC3]

Genes:
mtSSB (125045474): single-stranded DNA-binding protein, mitochondrial-like [K03111]
rad50 (125025735): DNA repair protein RAD50-like [K10866; EC 3.6.-.-]
mre11 (125032996): LOW QUALITY PROTEIN: double-strand break repair protein MRE11-like [K10865]
125039496: nibrin-like isoform X1 [K10867]
tefu (125044179): serine-protein kinase ATM-like [K04728; EC 2.7.11.1]
125035867: breast cancer type 1 susceptibility protein homolog [K10605; EC 2.3.2.27]
125029681: BRCA1-associated RING domain protein 1-like [K10683]
125032607: nucleolar protein dao-5-like [K20773; EC 3.1.-.-]
mus101 (125037702): LOW QUALITY PROTEIN: DNA topoisomerase 2-binding protein 1-like [K10728]
125046667: BRISC and BRCA1-A complex member 1-like [K20776]
125030351: BRISC and BRCA1-A complex member 2-like isoform X1 [K12173]
125047091: lys-63-specific deubiquitinase BRCC36-like [K11864; EC 3.4.19.-]
125035790: breast cancer type 2 susceptibility protein homolog [K08775]
RpA-70 (125029081): replication protein A 70 kDa DNA-binding subunit-like isoform X1 [K07466]
RPA2 (125039801): replication protein A 32 kDa subunit-like [K10739]
125041767: replication protein A 14 kDa subunit-like [K10740]
spn-A (125037790): DNA repair protein RAD51 homolog A-like [K04482]
125033463: uncharacterized protein LOC125033463 [K10873]
125047638: DNA repair protein RAD51 homolog 2-like isoform X1 [K10869]
125028172: DNA repair protein RAD51 homolog 3-like [K10870]
125035541: DNA repair protein RAD51 homolog 4-like isoform X1 [K10871]
Xrcc2 (125027381): DNA repair protein XRCC2-like [K10879]
125042738: DNA repair protein XRCC3-like [K10880]
okr (125042617): LOW QUALITY PROTEIN: DNA repair and recombination protein RAD54-like [K10875; EC 5.6.2.-]
125031514: DNA repair and recombination protein RAD54B-like isoform X1 [K10877; EC 5.6.2.-]
PolD1 (125039482): LOW QUALITY PROTEIN: DNA polymerase delta catalytic subunit-like [K02327; EC 2.7.7.7]
PolD2 (125030007): DNA polymerase delta subunit 2-like [K02328]
125039556: DNA polymerase delta subunit 3-like [K03504]
Blm (125029433): Bloom syndrome protein-like isoform X1 [K10901; EC 5.6.2.4]
Top3beta (125032800): DNA topoisomerase 3-beta-1-like [K03165; EC 5.6.2.1]
125045656: DNA topoisomerase 3-alpha-like [K03165; EC 5.6.2.1]
mus81 (125046187): crossover junction endonuclease MUS81-like isoform X1 [K08991; EC 3.1.22.-]
mms4 (125041845): crossover junction endonuclease EME1-like [K10882; EC 3.1.22.-]
